Organism: Caballeronia temeraria. Proteins placed by automatic annotation (unreviewed entries).

Sub-pathway: isopentenyl diphosphate from 1-deoxy-D-xylulose 5-phosphate
Step 1 of 6: 1-deoxy-D-xylulose-5-phosphate reductoisomerase (EC 1.1.1.267). Genes: dxr (AWB76_02636, A0A158ALR4)
  2-C-methyl-D-erythritol 4-phosphate + NADP(+) = 1-deoxy-D-xylulose 5-phosphate + NADPH + H(+) [RHEA:13717]
Step 2 of 6: 2-C-methyl-D-erythritol 4-phosphate cytidylyltransferase (EC 2.7.7.60). Genes: ispD (AWB76_03417, A0A158B161)
  2-C-methyl-D-erythritol 4-phosphate + CTP + H(+) = 4-CDP-2-C-methyl-D-erythritol + diphosphate [RHEA:13429]
Step 3 of 6: 4-(cytidine 5'-diphospho)-2-C-methyl-D-erythritol kinase (EC 2.7.1.148). Genes: ispE (AWB76_00958, A0A157ZMG4)
  4-CDP-2-C-methyl-D-erythritol + ATP = 4-CDP-2-C-methyl-D-erythritol 2-phosphate + ADP + H(+) [RHEA:18437]
Step 4 of 6: 2-C-methyl-D-erythritol 2,4-cyclodiphosphate synthase (EC 4.6.1.12). Genes: ispF (AWB76_03416, A0A158B0X6)
  4-CDP-2-C-methyl-D-erythritol 2-phosphate = 2-C-methyl-D-erythritol 2,4-cyclic diphosphate + CMP [RHEA:23864]
Step 5 of 6: (E)-4-hydroxy-3-methylbut-2-enyl-diphosphate synthase (flavodoxin) (EC 1.17.7.3). Genes: ispG (AWB76_06086, A0A158CXJ5)
  (2E)-4-hydroxy-3-methylbut-2-enyl diphosphate + oxidized [flavodoxin] + H2O + 2 H(+) = 2-C-methyl-D-erythritol 2,4-cyclic diphosphate + reduced [flavodoxin] [RHEA:43604]
Step 6 of 6: 4-hydroxy-3-methylbut-2-enyl diphosphate reductase (EC 1.17.7.4). Genes: ispH (AWB76_06649, A0A158D9H4)
  isopentenyl diphosphate + 2 oxidized [2Fe-2S]-[ferredoxin] + H2O = (2E)-4-hydroxy-3-methylbut-2-enyl diphosphate + 2 reduced [2Fe-2S]-[ferredoxin] + 2 H(+) [RHEA:24488]
  dimethylallyl diphosphate + 2 oxidized [2Fe-2S]-[ferredoxin] + H2O = (2E)-4-hydroxy-3-methylbut-2-enyl diphosphate + 2 reduced [2Fe-2S]-[ferredoxin] + 2 H(+) [RHEA:24825]
Step 6 of 6: 4-hydroxy-3-methylbut-2-enyl diphosphate reductase (EC 1.17.7.4). Genes: ispH (AWB76_00047, A0A157Z124)
  dimethylallyl diphosphate + 2 oxidized [2Fe-2S]-[ferredoxin] + H2O = (2E)-4-hydroxy-3-methylbut-2-enyl diphosphate + 2 reduced [2Fe-2S]-[ferredoxin] + 2 H(+) [RHEA:24825]
  isopentenyl diphosphate + 2 oxidized [2Fe-2S]-[ferredoxin] + H2O = (2E)-4-hydroxy-3-methylbut-2-enyl diphosphate + 2 reduced [2Fe-2S]-[ferredoxin] + 2 H(+) [RHEA:24488]

Pathway: isopentenyl diphosphate biosynthesis via DXP pathway (isoprenoid biosynthesis) in Caballeronia temeraria.
